Cell Envelope Biosynthesis in Thiothrix disciformis DSM 14473
Subsystem of EMBL GEMs Thiothrix disciformis DSM 14473, a genome-scale metabolic model of Thiothrix disciformis DSM 14473. It holds 124 reactions and 47 genes.
The model file names no subsystems; reactions are grouped by the subsystem or pathway that their identifiers have in BiGG, VMH, KEGG or MetaCyc, so a group may be only a fragment of its pathway.

- Acetoacetyl-ACP + H+ + NADPH <=> (3R)-3-Hydroxyacyl-[acyl-carrier protein] + NADP+ in the cytosol. 3-oxoacyl-[acyl-carrier-protein] reductase (n-C4:0) (EC 1.1.1.100), encoded by WP_020394341.1 or WP_020395131.1 or WP_020396420.1 or WP_033406982.1.
- (3R)-3-Hydroxyacyl-[acyl-carrier protein] => But-2-enoyl-[acyl-carrier protein] + H2O in the cytosol. 3-hydroxyacyl-[acyl-carrier-protein] dehydratase (n-C4:0) (EC 4.2.1.58), encoded by WP_020396771.1 or WP_026154760.1.
- But-2-enoyl-[acyl-carrier protein] + H+ + NADH => Butyryl-ACP (n-C4:0ACP) + NAD+ in the cytosol. Enoyl-[acyl-carrier-protein] reductase (NADH) (n-C4:0) (EC 2.3.1.-), encoded by WP_020394297.1.
- Butyryl-ACP (n-C4:0ACP) + H+ + Malonyl-[acyl-carrier protein] => 3-Oxohexanoyl-[acyl-carrier protein] + Acyl carrier protein + CO2 in the cytosol. 3-oxoacyl-[acyl-carrier-protein] synthase (n-C6:0) (EC 2.3.1.86), encoded by WP_020395738.1.
- 3-Oxohexanoyl-[acyl-carrier protein] + H+ + NADPH <=> (R)-3-Hydroxyhexanoyl-[acyl-carrier protein] + NADP+ in the cytosol. 3-oxoacyl-[acyl-carrier-protein] reductase (n-C6:0) (EC 2.3.1.86), encoded by WP_020394341.1 or WP_020395131.1 or WP_020396420.1 or WP_033406982.1.
- (R)-3-Hydroxyhexanoyl-[acyl-carrier protein] => H2O + Trans-Hex-2-enoyl-[acyl-carrier protein] in the cytosol. 3-hydroxyacyl-[acyl-carrier-protein] dehydratase (n-C6:0) (EC 4.2.1.59), encoded by WP_020396771.1 or WP_026154760.1.
- H+ + NADH + Trans-Hex-2-enoyl-[acyl-carrier protein] => Hexanoyl-ACP (n-C6:0ACP) + NAD+ in the cytosol. Enoyl-[acyl-carrier-protein] reductase (NADH) (n-C6:0) (EC 2.3.1.-), encoded by WP_020394297.1.
- H+ + Hexanoyl-ACP (n-C6:0ACP) + Malonyl-[acyl-carrier protein] => 3-Oxooctanoyl-[acyl-carrier protein] + Acyl carrier protein + CO2 in the cytosol. 3-oxoacyl-[acyl-carrier-protein] synthase (n-C8:0) (EC 2.3.1.86), encoded by WP_020395738.1.
- 3-Oxooctanoyl-[acyl-carrier protein] + H+ + NADPH <=> (R)-3-Hydroxyoctanoyl-[acyl-carrier protein] + NADP+ in the cytosol. 3-oxoacyl-[acyl-carrier-protein] reductase (n-C8:0) (EC 2.3.1.86), encoded by WP_020394341.1 or WP_020395131.1 or WP_020396420.1 or WP_033406982.1.
- (R)-3-Hydroxyoctanoyl-[acyl-carrier protein] => H2O + Trans-Oct-2-enoyl-[acyl-carrier protein] in the cytosol. 3-hydroxyacyl-[acyl-carrier-protein] dehydratase (n-C8:0) (EC 4.2.1.59), encoded by WP_020396771.1 or WP_026154760.1.
- H+ + NADH + Trans-Oct-2-enoyl-[acyl-carrier protein] => NAD+ + Octanoyl-ACP (n-C8:0ACP) in the cytosol. Enoyl-[acyl-carrier-protein] reductase (NADH) (n-C8:0) (EC 2.3.1.-), encoded by WP_020394297.1.
- H+ + Malonyl-[acyl-carrier protein] + Octanoyl-ACP (n-C8:0ACP) => 3-Oxodecanoyl-[acyl-carrier protein] + Acyl carrier protein + CO2 in the cytosol. 3-oxoacyl-[acyl-carrier-protein] synthase (n-C10:0) (EC 2.3.1.86), encoded by WP_020395738.1.
- 3-Oxodecanoyl-[acyl-carrier protein] + H+ + NADPH <=> (R)-3-Hydroxydecanoyl-[acyl-carrier protein] + NADP+ in the cytosol. 3-oxoacyl-[acyl-carrier-protein] reductase (n-C10:0) (EC 2.3.1.86), encoded by WP_020394341.1 or WP_020395131.1 or WP_020396420.1 or WP_033406982.1.
- (R)-3-Hydroxydecanoyl-[acyl-carrier protein] => H2O + Trans-Dec-2-enoyl-[acyl-carrier protein] in the cytosol. 3-hydroxyacyl-[acyl-carrier-protein] dehydratase (n-C10:0) (EC 4.2.1.59), encoded by WP_020396771.1 or WP_026154760.1.
- H+ + NADH + Trans-Dec-2-enoyl-[acyl-carrier protein] => Decanoyl-ACP (n-C10:0ACP) + NAD+ in the cytosol. Enoyl-[acyl-carrier-protein] reductase (NADH) (n-C10:0) (EC 2.3.1.-), encoded by WP_020394297.1.
- Decanoyl-ACP (n-C10:0ACP) + H+ + Malonyl-[acyl-carrier protein] => 3-Oxododecanoyl-[acyl-carrier protein] + Acyl carrier protein + CO2 in the cytosol. 3-oxoacyl-[acyl-carrier-protein] synthase (n-C12:0) (EC 2.3.1.86), encoded by WP_020395738.1.
- 3-Oxododecanoyl-[acyl-carrier protein] + H+ + NADPH <=> (R)-3-Hydroxydodecanoyl-[acyl-carrier protein] + NADP+ in the cytosol. 3-oxoacyl-[acyl-carrier-protein] reductase (n-C12:0) (EC 2.3.1.86), encoded by WP_020394341.1 or WP_020395131.1 or WP_020396420.1 or WP_033406982.1.
- (R)-3-Hydroxydodecanoyl-[acyl-carrier protein] => H2O + Trans-Dodec-2-enoyl-[acyl-carrier protein] in the cytosol. 3-hydroxyacyl-[acyl-carrier-protein] dehydratase (n-C12:0) (EC 4.2.1.59), encoded by WP_020396771.1 or WP_026154760.1.
- H+ + NADH + Trans-Dodec-2-enoyl-[acyl-carrier protein] => Dodecanoyl-ACP (n-C12:0ACP) + NAD+ in the cytosol. Enoyl-[acyl-carrier-protein] reductase (NADH) (n-C12:0) (EC 2.3.1.-), encoded by WP_020394297.1.
- Dodecanoyl-ACP (n-C12:0ACP) + H+ + Malonyl-[acyl-carrier protein] => 3-Oxotetradecanoyl-[acyl-carrier protein] + Acyl carrier protein + CO2 in the cytosol. 3-oxoacyl-[acyl-carrier-protein] synthase (n-C14:0) (EC 2.3.1.86), encoded by WP_020395738.1.
- 3-Oxotetradecanoyl-[acyl-carrier protein] + H+ + NADPH <=> (R)-3-Hydroxytetradecanoyl-[acyl-carrier protein] + NADP+ in the cytosol. 3-oxoacyl-[acyl-carrier-protein] reductase (n-C14:0) (EC 2.3.1.86), encoded by WP_020394341.1 or WP_020395131.1 or WP_020396420.1 or WP_033406982.1.
- (R)-3-Hydroxytetradecanoyl-[acyl-carrier protein] => H2O + Trans-Tetradec-2-enoyl-[acyl-carrier protein] in the cytosol. 3-hydroxyacyl-[acyl-carrier-protein] dehydratase (n-C14:0) (EC 4.2.1.59), encoded by WP_020396771.1 or WP_026154760.1.
- H+ + NADH + Trans-Tetradec-2-enoyl-[acyl-carrier protein] => Myristoyl-ACP (n-C14:0ACP) + NAD+ in the cytosol. Enoyl-[acyl-carrier-protein] reductase (NADH) (n-C14:0) (EC 2.3.1.-), encoded by WP_020394297.1.
- H+ + Malonyl-[acyl-carrier protein] + Myristoyl-ACP (n-C14:0ACP) => 3-Oxohexadecanoyl-[acyl-carrier protein] + Acyl carrier protein + CO2 in the cytosol. 3-oxoacyl-[acyl-carrier-protein] synthase (n-C16:0) (EC 2.3.1.86), encoded by WP_020395738.1.
- 3-Oxohexadecanoyl-[acyl-carrier protein] + H+ + NADPH <=> R-3-hydroxypalmitoyl-[acyl-carrier protein] + NADP+ in the cytosol. 3-oxoacyl-[acyl-carrier-protein] reductase (n-C16:0) (EC 2.3.1.86), encoded by WP_020394341.1 or WP_020395131.1 or WP_020396420.1 or WP_033406982.1.
- R-3-hydroxypalmitoyl-[acyl-carrier protein] => H2O + Trans-Hexadec-2-enoyl-[acyl-carrier protein] in the cytosol. 3-hydroxyacyl-[acyl-carrier-protein] dehydratase (n-C16:0) (EC 4.2.1.59), encoded by WP_020396771.1 or WP_026154760.1.
- H+ + NADH + Trans-Hexadec-2-enoyl-[acyl-carrier protein] => NAD+ + Palmitoyl-ACP (n-C16:0ACP) in the cytosol. Enoyl-[acyl-carrier-protein] reductase (NADH) (n-C16:0) (EC 1.3.1.9), encoded by WP_020394297.1.
- H+ + Malonyl-[acyl-carrier protein] + Palmitoyl-ACP (n-C16:0ACP) => 3-Oxooctadecanoyl-[acyl-carrier protein] + Acyl carrier protein + CO2 in the cytosol. 3-oxoacyl-[acyl-carrier-protein] synthase (n-C18:0) (EC 2.3.1.41), encoded by WP_020395738.1.
- 3-Oxooctadecanoyl-[acyl-carrier protein] + H+ + NADPH <=> (R)-3-Hydroxyoctadecanoyl-[acyl-carrier protein] + NADP+ in the cytosol. 3-oxoacyl-[acyl-carrier-protein] reductase (n-C18:0) (EC 1.1.1.100), encoded by WP_020394341.1 or WP_020395131.1 or WP_020396420.1 or WP_033406982.1.
- (R)-3-Hydroxyoctadecanoyl-[acyl-carrier protein] => H2O + Trans-octadec-2-enoyl-[acyl-carrier protein] in the cytosol. 3-hydroxyacyl-[acyl-carrier-protein] dehydratase (n-C18:0) (EC 4.2.1.61), encoded by WP_020396771.1 or WP_026154760.1.
- H+ + NADH + Trans-octadec-2-enoyl-[acyl-carrier protein] => NAD+ + Octadecanoyl-ACP (n-C18:0ACP) in the cytosol. Enoyl-[acyl-carrier-protein] reductase (NADH) (n-C18:0) (EC 1.3.1.9), encoded by WP_020394297.1.
- H+ + NADPH + Trans-octadec-2-enoyl-[acyl-carrier protein] => NADP+ + Octadecanoyl-ACP (n-C18:0ACP) in the cytosol. Enoyl-[acyl-carrier-protein] reductase (NADPH) (n-C18:0) (EC 1.3.1.10), encoded by WP_020394297.1.
- Acyl carrier protein + ATP + Tetradecanoate (n-C14:0) => AMP + Myristoyl-ACP (n-C14:0ACP) + Diphosphate in the cytosol. Acyl-[acyl-carrier-protein] synthetase (n-C14:0) (EC 6.2.1.20), encoded by WP_020393778.1.
- H2O + Myristoyl-ACP (n-C14:0ACP) => Acyl carrier protein + H+ + Tetradecanoate (n-C14:0) in the cytosol. Fatty-acyl-ACP hydrolase (EC 3.1.2.14), encoded by WP_083900689.1.
- Acyl carrier protein + ATP + Tetradecenoate (n-C14:1) => AMP + Diphosphate + Cis-tetradec-7-enoyl-[acyl-carrier protein] (n-C14:1) in the cytosol. Acyl-[acyl-carrier-protein] synthetase  (n-C14:1) (EC 6.2.1.20), encoded by WP_020393778.1.
- H+ + Malonyl-[acyl-carrier protein] + Cis-tetradec-7-enoyl-[acyl-carrier protein] (n-C14:1) => 3-oxo-cis-palm-9-eoyl-[acyl-carrier protein] + Acyl carrier protein + CO2 in the cytosol. 3-oxoacyl-[acyl-carrier-protein] synthase (n-C16:1) (EC 2.3.1.41), encoded by WP_020395738.1.
- 3-oxo-cis-palm-9-eoyl-[acyl-carrier protein] + H+ + NADPH => (R)-3-hydroxy-cis-palm-9-eoyl-[acyl-carrier protein] + NADP+ in the cytosol. 3-oxoacyl-[acyl-carrier-protein] reductase (n-C16:1) (EC 1.1.1.100), encoded by WP_020394341.1 or WP_020395131.1 or WP_020396420.1 or WP_033406982.1.
- (R)-3-hydroxy-cis-palm-9-eoyl-[acyl-carrier protein] => H2O + Trans-3-cis-9-palmitoleoyl-[acyl-carrier protein] in the cytosol. 3-hydroxyacyl-[acyl-carrier-protein] dehydratase (n-C16:1) (EC 4.2.1.61), encoded by WP_020396771.1 or WP_026154760.1.
- H+ + NADH + Trans-3-cis-9-palmitoleoyl-[acyl-carrier protein] => Cis-hexadec-9-enoyl-[acyl-carrier protein] (n-C16:1) + NAD+ in the cytosol. Enoyl-[acyl-carrier-protein] reductase (NADH) (n-C16:1) (EC 1.3.1.9), encoded by WP_020394297.1.
- H+ + Cis-hexadec-9-enoyl-[acyl-carrier protein] (n-C16:1) + Malonyl-[acyl-carrier protein] => 3-oxo-cis-vacc-11-enoyl-[acyl-carrier protein] + Acyl carrier protein + CO2 in the cytosol. 3-oxoacyl-[acyl-carrier-protein] synthase (n-C18:1) (EC 2.3.1.179), encoded by WP_020395738.1.
- 3-oxo-cis-vacc-11-enoyl-[acyl-carrier protein] + H+ + NADPH => (R)-3-hydroxy-cis-vacc-11-enoyl-[acyl-carrier protein] + NADP+ in the cytosol. 3-oxoacyl-[acyl-carrier-protein] reductase (n-C18:1) (EC 1.1.1.100), encoded by WP_020394341.1 or WP_020395131.1 or WP_020396420.1 or WP_033406982.1.
- (R)-3-hydroxy-cis-vacc-11-enoyl-[acyl-carrier protein] => H2O + Trans-3-cis-11-vacceoyl-[acyl-carrier protein] in the cytosol. 3-hydroxyacyl-[acyl-carrier-protein] dehydratase (n-C18:1) (EC 4.2.1.61), encoded by WP_020396771.1 or WP_026154760.1.
- H+ + NADH + Trans-3-cis-11-vacceoyl-[acyl-carrier protein] => NAD+ + Cis-octadec-11-enoyl-[acyl-carrier protein] (n-C18:1) in the cytosol. Enoyl-[acyl-carrier-protein] reductase (NADH) (n-C18:1) (EC 1.3.1.9), encoded by WP_020394297.1.
- H+ + NADPH + Trans-3-cis-11-vacceoyl-[acyl-carrier protein] => NADP+ + Cis-octadec-11-enoyl-[acyl-carrier protein] (n-C18:1) in the cytosol. Enoyl-[acyl-carrier-protein] reductase (NADPH) (n-C18:1) (EC 1.3.1.10), encoded by WP_020394297.1.
- Acyl carrier protein + ATP + Hexadecanoate (n-C16:0) => AMP + Palmitoyl-ACP (n-C16:0ACP) + Diphosphate in the cytosol. Acyl-[acyl-carrier-protein] synthetase  (n-C16:0) (EC 6.2.1.20), encoded by WP_020393778.1.
- H2O + Palmitoyl-ACP (n-C16:0ACP) => Acyl carrier protein + H+ + Hexadecanoate (n-C16:0) in the cytosol. Fatty-acyl-ACP hydrolase (EC 3.1.2.14), encoded by WP_083900689.1.
- Acyl carrier protein + ATP + Hexadecenoate (n-C16:1) => AMP + Cis-hexadec-9-enoyl-[acyl-carrier protein] (n-C16:1) + Diphosphate in the cytosol. Acyl-[acyl-carrier-protein] synthetase  (n-C16:1), encoded by WP_020393778.1.
- H2O + Cis-hexadec-9-enoyl-[acyl-carrier protein] (n-C16:1) => Acyl carrier protein + H+ + Hexadecenoate (n-C16:1) in the cytosol. Fatty-acyl-ACP hydrolase (EC 3.1.2.14), encoded by WP_083900689.1.
- Acyl carrier protein + ATP + Octadecenoate (n-C18:1) => AMP + Cis-octadec-11-enoyl-[acyl-carrier protein] (n-C18:1) + Diphosphate in the cytosol. Acyl-[acyl-carrier-protein] synthetase  (n-C18:1), encoded by WP_020393778.1.
- Acyl carrier protein + ATP + Octadecanoate (n-C18:0) => AMP + Octadecanoyl-ACP (n-C18:0ACP) + Diphosphate in the cytosol. Acyl-[acyl-carrier-protein] synthetase  (n-C18:0) (EC 6.2.1.20), encoded by WP_020393778.1.
- Acyl carrier protein + ATP + Dodecanoate (n-C12:0) => AMP + Dodecanoyl-ACP (n-C12:0ACP) + Diphosphate in the cytosol. Acyl-[acyl-carrier-protein] synthetase  (n-C12:0) (EC 6.2.1.), encoded by WP_020393778.1.
- Dodecanoyl-ACP (n-C12:0ACP) + H2O => Acyl carrier protein + Dodecanoate (n-C12:0) + H+ in the cytosol. Fatty-acyl-ACP hydrolase (EC 3.1.2.21), encoded by WP_083900689.1.
- Acyl carrier protein + ATP + Decanoate (n-C10:0) => AMP + Decanoyl-ACP (n-C10:0ACP) + Diphosphate in the cytosol. Acyl-[acyl-carrier-protein] synthetase  (n-C10:0) (EC 6.2.1.20), encoded by WP_020393778.1.
- Decanoyl-ACP (n-C10:0ACP) + H2O => Acyl carrier protein + Decanoate (n-C10:0) + H+ in the cytosol. Fatty-acyl-ACP hydrolase (EC 3.1.2.21), encoded by WP_083900689.1.
- Acyl carrier protein + ATP + Octanoate (n-C8:0) => AMP + Octanoyl-ACP (n-C8:0ACP) + Diphosphate in the cytosol. Acyl-[acyl-carrier-protein] synthetase  (n-C8:0) (EC 6.2.1.), encoded by WP_020393778.1.
- H2O + Octanoyl-ACP (n-C8:0ACP) => Acyl carrier protein + H+ + Octanoate (n-C8:0) in the cytosol. Fatty-acyl-ACP hydrolase (EC 3.1.2.21), encoded by WP_083900689.1.
- H+ + NADPH + Trans-3-cis-9-palmitoleoyl-[acyl-carrier protein] => Cis-hexadec-9-enoyl-[acyl-carrier protein] (n-C16:1) + NADP+ in the cytosol. Enoyl-[acyl-carrier-protein] reductase (NADPH) (n-C16:1) (EC 1.3.1.10), encoded by WP_020394297.1.
- H2O + Cis-tetradec-7-enoyl-[acyl-carrier protein] (n-C14:1) => Acyl carrier protein + H+ + Tetradecenoate (n-C14:1) in the cytosol. Fatty-acyl-ACP hydrolase (EC 3.1.2.14), encoded by WP_083900689.1.
- H+ + NADPH + Trans-Hexadec-2-enoyl-[acyl-carrier protein] => NADP+ + Palmitoyl-ACP (n-C16:0ACP) in the cytosol. Enoyl-[acyl-carrier-protein] reductase (NADPH) (n-C16:0) (EC 1.3.1.10), encoded by WP_020394297.1.
- H+ + NADPH + Trans-Tetradec-2-enoyl-[acyl-carrier protein] => Myristoyl-ACP (n-C14:0ACP) + NADP+ in the cytosol. Enoyl-[acyl-carrier-protein] reductase (NADPH) (n-C14:0) (EC 2.3.1.86), encoded by WP_020394297.1.
- H+ + NADPH + Trans-Dodec-2-enoyl-[acyl-carrier protein] => Dodecanoyl-ACP (n-C12:0ACP) + NADP+ in the cytosol. Enoyl-[acyl-carrier-protein] reductase (NADPH) (n-C12:0) (EC 2.3.1.86), encoded by WP_020394297.1.
- H+ + NADPH + Trans-Dec-2-enoyl-[acyl-carrier protein] => Decanoyl-ACP (n-C10:0ACP) + NADP+ in the cytosol. Enoyl-[acyl-carrier-protein] reductase (NADPH) (n-C10:0) (EC 2.3.1.86), encoded by WP_020394297.1.
- Trans-Dec-2-enoyl-[acyl-carrier protein] <=> Cis-dec-3-enoyl-[acyl-carrier protein] (n-C10:1) in the cytosol. Trans-2-decenoyl-ACP isomerase, encoded by WP_026154760.1.
- Cis-dec-3-enoyl-[acyl-carrier protein] (n-C10:1) + H+ + Malonyl-[acyl-carrier protein] => 3-oxo-cis-dodec-5-enoyl-[acyl-carrier protein] + Acyl carrier protein + CO2 in the cytosol. 3-oxoacyl-[acyl-carrier-protein] synthase (n-C12:1) (EC 2.3.1.41), encoded by WP_020395738.1.
- 3-oxo-cis-dodec-5-enoyl-[acyl-carrier protein] + H+ + NADPH => (R)-3-hydroxy-cis-dodec-5-enoyl-[acyl-carrier protein] + NADP+ in the cytosol. 3-oxoacyl-[acyl-carrier-protein] reductase (n-C12:1) (EC 1.1.1.100), encoded by WP_020394341.1 or WP_020395131.1 or WP_020396420.1 or WP_033406982.1.
- (R)-3-hydroxy-cis-dodec-5-enoyl-[acyl-carrier protein] => H2O + Trans-3-cis-5-dodecenoyl-[acyl-carrier protein] in the cytosol. 3-hydroxyacyl-[acyl-carrier-protein] dehydratase (n-C12:1) (EC 4.2.1.61), encoded by WP_020396771.1 or WP_026154760.1.
- H+ + NADH + Trans-3-cis-5-dodecenoyl-[acyl-carrier protein] => Cis-dodec-5-enoyl-[acyl-carrier protein] (n-C12:1) + NAD+ in the cytosol. Enoyl-[acyl-carrier-protein] reductase (NADH) (n-C12:1) (EC 1.3.1.9), encoded by WP_020394297.1.
- Cis-dodec-5-enoyl-[acyl-carrier protein] (n-C12:1) + H+ + Malonyl-[acyl-carrier protein] => 3-oxo-cis-myristol-7-eoyl-[acyl-carrier protein] + Acyl carrier protein + CO2 in the cytosol. 3-oxoacyl-[acyl-carrier-protein] synthase (n-C14:1) (EC 2.3.1.41), encoded by WP_020395738.1.
- 3-oxo-cis-myristol-7-eoyl-[acyl-carrier protein] + H+ + NADPH => (R)-3-hydroxy-cis-myristol-7-eoyl-[acyl-carrier protein] + NADP+ in the cytosol. 3-oxoacyl-[acyl-carrier-protein] reductase (n-C14:1) (EC 1.1.1.100), encoded by WP_020394341.1 or WP_020395131.1 or WP_020396420.1 or WP_033406982.1.
- (R)-3-hydroxy-cis-myristol-7-eoyl-[acyl-carrier protein] => H2O + Trans-3-cis-7-myristoleoyl-[acyl-carrier protein] in the cytosol. 3-hydroxyacyl-[acyl-carrier-protein] dehydratase (n-C14:1) (EC 4.2.1.61), encoded by WP_020396771.1 or WP_026154760.1.
- H+ + NADH + Trans-3-cis-7-myristoleoyl-[acyl-carrier protein] => NAD+ + Cis-tetradec-7-enoyl-[acyl-carrier protein] (n-C14:1) in the cytosol. Enoyl-[acyl-carrier-protein] reductase (NADH) (n-C14:1) (EC 1.3.1.9), encoded by WP_020394297.1.
- H+ + NADPH + Trans-3-cis-7-myristoleoyl-[acyl-carrier protein] => NADP+ + Cis-tetradec-7-enoyl-[acyl-carrier protein] (n-C14:1) in the cytosol. Enoyl-[acyl-carrier-protein] reductase (NADPH) (n-C14:1) (EC 1.3.1.10), encoded by WP_020394297.1.
- H+ + NADPH + Trans-3-cis-5-dodecenoyl-[acyl-carrier protein] => Cis-dodec-5-enoyl-[acyl-carrier protein] (n-C12:1) + NADP+ in the cytosol. Enoyl-[acyl-carrier-protein] reductase (NADPH) (n-C12:1) (EC 1.3.1.10), encoded by WP_020394297.1.
- H+ + NADPH + Trans-Oct-2-enoyl-[acyl-carrier protein] => NADP+ + Octanoyl-ACP (n-C8:0ACP) in the cytosol. Enoyl-[acyl-carrier-protein] reductase (NADPH) (n-C8:0) (EC 2.3.1.86), encoded by WP_020394297.1.
- H+ + NADPH + Trans-Hex-2-enoyl-[acyl-carrier protein] => Hexanoyl-ACP (n-C6:0ACP) + NADP+ in the cytosol. Enoyl-[acyl-carrier-protein] reductase (NADPH) (n-C6:0) (EC 2.3.1.86), encoded by WP_020394297.1.
- But-2-enoyl-[acyl-carrier protein] + H+ + NADPH => Butyryl-ACP (n-C4:0ACP) + NADP+ in the cytosol. Enoyl-[acyl-carrier-protein] reductase (NADPH) (n-C4:0) (EC 2.3.1.86), encoded by WP_020394297.1.
- 2 D-Alanine + ATP <=> ADP + D-Alanyl-D-alanine + H+ + Phosphate in the cytosol. D-alanine-D-alanine ligase (reversible) (EC 6.3.2.4), encoded by WP_020394261.1.
- D-Alanyl-D-alanine + ATP + UDP-N-acetylmuramoyl-L-alanyl-D-gamma-glutamyl-meso-2,6-diaminopimelate => ADP + H+ + Phosphate + UDP-N-acetylmuramoyl-L-alanyl-D-glutamyl-meso-2,6-diaminopimeloyl-D-alanyl-D-alanine in the cytosol. UDP-N-acetylmuramoyl-L-alanyl-D-glutamyl-meso-2,6-diaminopimeloyl-D-alanyl-D-alanine synthetase (EC 6.3.2.10), encoded by WP_020394267.1.
- Undecaprenyl phosphate + UDP-N-acetylmuramoyl-L-alanyl-D-glutamyl-meso-2,6-diaminopimeloyl-D-alanyl-D-alanine => Undecaprenyl-diphospho-N-acetylmuramoyl-L-alanyl-D-glutamyl-meso-2,6-diaminopimeloyl-D-alanyl-D-alanine + UMP in the cytosol. Phospho-N-acetylmuramoyl-pentapeptide-transferase (meso-2,6-diaminopimelate) (EC 2.7.8.13), encoded by WP_020394266.1.
- UDP-N-acetyl-D-glucosamine + Undecaprenyl-diphospho-N-acetylmuramoyl-L-alanyl-D-glutamyl-meso-2,6-diaminopimeloyl-D-alanyl-D-alanine => H+ + Undecaprenyl-diphospho-N-acetylmuramoyl-(N-acetylglucosamine)-L-ala-D-glu-meso-2,6-diaminopimeloyl-D-ala-D-ala + UDP in the cytosol. UDP-N-acetylglucosamine-N-acetylmuramyl-(pentapeptide)pyrophosphoryl-undecaprenol N-acetylglucosamine transferase (EC 2.4.1.227), encoded by WP_020394263.1.
- Ethanolamine => Acetaldehyde + Ammonium in the cytosol. Ethanolamine ammonia-lyase (EC 4.3.1.7), encoded by WP_020394301.1 and WP_020394302.1.
- ATP [cytosol] + CoA [cytosol] + Decanoate (n-C10:0) [periplasm] + H+ [periplasm] => AMP [cytosol] + Decanoyl-CoA (n-C10:0CoA) [cytosol] + H+ [cytosol] + Diphosphate [cytosol]. Fatty-acid-CoA ligase (decanoate transport via vectoral Co-A coupling), encoded by WP_020395128.1 or WP_020395148.1 or WP_020396048.1 or WP_020396693.1.
- ATP [cytosol] + CoA [cytosol] + Dodecanoate (n-C12:0) [periplasm] + H+ [periplasm] => AMP [cytosol] + Dodecanoyl-CoA (n-C12:0CoA) [cytosol] + H+ [cytosol] + Diphosphate [cytosol]. Fatty-acid-CoA ligase (dodecanoate transport via vectoral Co-A coupling), encoded by WP_020395128.1 or WP_020395148.1 or WP_020396048.1 or WP_020396693.1.
- ATP [cytosol] + CoA [cytosol] + H+ [periplasm] + Tetradecanoate (n-C14:0) [periplasm] => AMP [cytosol] + H+ [cytosol] + Diphosphate [cytosol] + Tetradecanoyl-CoA (n-C14:0CoA) [cytosol]. Fatty-acid-CoA ligase (tetradecanoate transport via vectoral Co-A coupling), encoded by WP_020395128.1 or WP_020395148.1 or WP_020396048.1 or WP_020396693.1.
- H2O + Tetradecanoyl-CoA (n-C14:0CoA) => CoA + H+ + Tetradecanoate (n-C14:0) in the cytosol. Fatty-acid-CoA thioesterase (tetradecanoate) (EC 3.1.2.2), encoded by WP_020394712.1.
- ATP [cytosol] + CoA [cytosol] + H+ [periplasm] + Tetradecenoate (n-C14:1) [periplasm] => AMP [cytosol] + H+ [cytosol] + Diphosphate [cytosol] + Tetradecenoyl-CoA (n-C14:1CoA) [cytosol]. Fatty-acid-CoA ligase (tetradecenoate transport via vectoral Co-A coupling), encoded by WP_020395128.1 or WP_020395148.1 or WP_020396048.1 or WP_020396693.1.
- ATP [cytosol] + CoA [cytosol] + H+ [periplasm] + Hexadecanoate (n-C16:0) [periplasm] => AMP [cytosol] + H+ [cytosol] + Palmitoyl-CoA (n-C16:0CoA) [cytosol] + Diphosphate [cytosol]. Fatty-acid-CoA ligase (hexadecanoate transport via vectoral Co-A coupling), encoded by WP_020395128.1 or WP_020395148.1 or WP_020396048.1 or WP_020396693.1.
- H2O + Palmitoyl-CoA (n-C16:0CoA) => CoA + H+ + Hexadecanoate (n-C16:0) in the cytosol. Fatty-acid-CoA thioesterase (hexadecanoate) (EC 3.1.2.22), encoded by WP_020394712.1.
- ATP [cytosol] + CoA [cytosol] + H+ [periplasm] + Hexadecenoate (n-C16:1) [periplasm] => AMP [cytosol] + H+ [cytosol] + Hexadecenoyl-CoA (n-C16:1CoA) [cytosol] + Diphosphate [cytosol]. Fatty-acid-CoA ligase (hexadecenoate transport via vectoral Co-A coupling), encoded by WP_020395128.1 or WP_020395148.1 or WP_020396048.1 or WP_020396693.1.
- H2O + Hexadecenoyl-CoA (n-C16:1CoA) => CoA + H+ + Hexadecenoate (n-C16:1) in the cytosol. Fatty-acid-CoA thioesterase (hexadecenoate), encoded by WP_020394712.1.
- ATP [cytosol] + CoA [cytosol] + H+ [periplasm] + Octadecanoate (n-C18:0) [periplasm] => AMP [cytosol] + H+ [cytosol] + Diphosphate [cytosol] + Stearoyl-CoA (n-C18:0CoA) [cytosol]. Fatty-acid-CoA ligase (octadecanoate transport via vectoral Co-A coupling), encoded by WP_020395128.1 or WP_020395148.1 or WP_020396048.1 or WP_020396693.1.
- ATP [cytosol] + CoA [cytosol] + H+ [periplasm] + Octadecenoate (n-C18:1) [periplasm] => AMP [cytosol] + H+ [cytosol] + Octadecenoyl-CoA (n-C18:1CoA) [cytosol] + Diphosphate [cytosol]. Fatty-acid-CoA ligase (octadecenoate transport via vectoral Co-A coupling), encoded by WP_020395128.1 or WP_020395148.1 or WP_020396048.1 or WP_020396693.1.
- ATP [cytosol] + CoA [cytosol] + H+ [periplasm] + Hexanoate (n-C6:0) [periplasm] => AMP [cytosol] + H+ [cytosol] + Hexanoyl-CoA (n-C6:0CoA) [cytosol] + Diphosphate [cytosol]. Fatty-acid-CoA ligase (hexanoate transport via vectoral Co-A coupling), encoded by WP_020395128.1 or WP_020395148.1 or WP_020396048.1 or WP_020396693.1.
- ATP [cytosol] + CoA [cytosol] + H+ [periplasm] + Octanoate (n-C8:0) [periplasm] => AMP [cytosol] + H+ [cytosol] + Octanoyl-CoA (n-C8:0CoA) [cytosol] + Diphosphate [cytosol]. Fatty-acid-CoA ligase (octanoate transport via vectoral Co-A coupling), encoded by WP_020395128.1 or WP_020395148.1 or WP_020396048.1 or WP_020396693.1.
- Acetyl-CoA + D-Glucosamine 1-phosphate => N-Acetyl-D-glucosamine 1-phosphate + CoA + H+ in the cytosol. Glucosamine-1-phosphate N-acetyltransferase (EC 2.3.1.157), encoded by WP_020393910.1 or WP_020396051.1.
- N-Acetyl-D-glucosamine 1-phosphate + H+ + UTP => Diphosphate + UDP-N-acetyl-D-glucosamine in the cytosol. UDP-N-acetylglucosamine diphosphorylase (EC 2.7.7.23), encoded by WP_020393910.1 or WP_020396051.1.
- Phosphoenolpyruvate + UDP-N-acetyl-D-glucosamine => Phosphate + UDP-N-acetyl-3-O-(1-carboxyvinyl)-D-glucosamine in the cytosol. UDP-N-acetylglucosamine 1-carboxyvinyltransferase (EC 2.5.1.7), encoded by WP_033406895.1.
- H+ + NADPH + UDP-N-acetyl-3-O-(1-carboxyvinyl)-D-glucosamine => NADP+ + UDP-N-acetylmuramate in the cytosol. UDP-N-acetylenolpyruvoylglucosamine reductase (EC 1.3.1.98), encoded by WP_020394605.1.
- L-Alanine + ATP + UDP-N-acetylmuramate => ADP + H+ + Phosphate + UDP-N-acetylmuramoyl-L-alanine in the cytosol. UDP-N-acetylmuramoyl-L-alanine synthetase (EC 6.3.2.8), encoded by WP_020394262.1.
- ATP + D-Glutamate + UDP-N-acetylmuramoyl-L-alanine => ADP + H+ + Phosphate + UDP-N-acetylmuramoyl-L-alanyl-D-glutamate in the cytosol. UDP-N-acetylmuramoyl-L-alanyl-D-glutamate synthetase (EC 6.3.2.9), encoded by WP_020394265.1.
- Meso-2,6-Diaminoheptanedioate + ATP + UDP-N-acetylmuramoyl-L-alanyl-D-glutamate => ADP + H+ + Phosphate + UDP-N-acetylmuramoyl-L-alanyl-D-gamma-glutamyl-meso-2,6-diaminopimelate in the cytosol. UDP-N-acetylmuramoyl-L-alanyl-D-glutamyl-meso-2,6-diaminopimelate synthetase (EC 6.3.2.13), encoded by WP_020394268.1.
- CTP + D-Glucose 1-phosphate + H+ <=> Diphosphate + CDP-glucose in the cytosol. Alpha-D-glucose cytidylyltransferase (EC 2.7.7.33), encoded by WP_020395550.1.
- CDP-glucose => H2O + CDP-4-dehydro-6-deoxy-D-glucose in the cytosol. CDP glucose 4 6 dehydratase (EC 4.2.1.45), no gene assigned.
- H+ + NADH + CDP-4-dehydro-6-deoxy-D-glucose => H2O + NAD+ + CDP-4-dehydro-3-6-dideoxy-D-glucose in the cytosol. CDP 4 dehydro 6 deoxyglucose reductase, no gene assigned.
- H+ + NADH + CDP-4-dehydro-3-6-dideoxy-D-glucose => NAD+ + CDP-abequose in the cytosol. CDP abequose synthase, no gene assigned.
- CDP-abequose + Undecaprenyl diphosphate galactose-rhamnose-mannose => CDP + H+ + Undecaprenyl diphosphate galactose-rhamnose-mannose-abequose in the cytosol. Abequosyl transferase, no gene assigned.
- Acetyl-CoA + Undecaprenyl diphosphate galactose-rhamnose-mannose-abequose => CoA + Undecaprenyl diphosphate galactose-rhamnose-mannose-abequose-acetyl in the cytosol. O-antigen Acetyl-Transferase, no gene assigned.
- DTTP + D-Glucose 1-phosphate + H+ => DTDPglucose + Diphosphate in the cytosol. Glucose-1-phosphate thymidylyltransferase (EC 2.7.7.24), encoded by WP_020394967.1 or WP_020395550.1 or WP_020396497.1.
- DTDPglucose => DTDP-4-dehydro-6-deoxy-D-glucose + H2O in the cytosol. DTDPglucose 4,6-dehydratase (EC 4.2.1.46), encoded by WP_020393659.1 or WP_020394964.1 or WP_020395554.1 or WP_026154882.1.
- DTDP-4-dehydro-6-deoxy-D-glucose => DTDP-4-dehydro-6-deoxy-L-mannose in the cytosol. DTDP-4-dehydrorhamnose 3,5-epimerase (EC 5.1.3.13), encoded by WP_020394966.1.
- DTDP-4-dehydro-6-deoxy-L-mannose + H+ + NADPH => DTDP-L-rhamnose + NADP+ in the cytosol. DTDP-4-dehydrorhamnose reductase (EC 1.1.1.133), encoded by WP_020394965.1.
- DTDP-L-rhamnose + Undecaprenyl diphosphate galactose => DTDP + H+ + Undecaprenyl diphosphate galactose-rhamnose in the cytosol. Rhamnosyl transferase, no gene assigned.
- GDP-D-mannose + Undecaprenyl diphosphate galactose-rhamnose => GDP + H+ + Undecaprenyl diphosphate galactose-rhamnose-mannose in the cytosol. Mannosyl transferase, no gene assigned.
- D-Glucose 1-phosphate + H+ + UTP => Diphosphate + UDPglucose in the cytosol. UTP-glucose-1-phosphate uridylyltransferase (irreversible) (EC 2.7.7.9), encoded by WP_020395283.1.
- H2O + 2 NAD+ + UDPglucose => 3 H+ + 2 NADH + UDP-D-glucuronate in the cytosol. UDPglucose 6-dehydrogenase (EC 1.1.1.22), encoded by WP_020394918.1.
- GDP-D-mannose + H2O => GMP + 2 H+ + D-Mannose 1-phosphate in the cytosol. GDP-mannose phyrophosphatase (EC 3.6.1.21), encoded by WP_020394363.1.
- D-Fructose 6-phosphate + L-Glutamine => D-Glucosamine 6-phosphate + L-Glutamate in the cytosol. Glutamine-fructose-6-phosphate transaminase (EC 2.6.1.16), encoded by WP_020393911.1 or WP_020394377.1.
- D-Glucosamine 1-phosphate <=> D-Glucosamine 6-phosphate in the cytosol. Phosphoglucosamine mutase (EC 5.4.2.10), encoded by WP_020396148.1.
- D-Glutamate <=> L-Glutamate in the cytosol. Glutamate racemase (EC 5.1.1.3), encoded by WP_020396041.1.
- H2O + 1D-myo-Inositol 1-phosphate => Myo-Inositol + Phosphate in the cytosol. Myo-inositol 1-phosphatase (EC 3.1.3.25), encoded by WP_020396263.1 or WP_020396551.1.
- H2O + 0.02 Phosphatidylglycerol (Ecoli) => H+ + 0.36 Hexadecanoate (n-C16:0) + 0.07 Hexadecenoate (n-C16:1) + 0.5 Octadecenoate (n-C18:1) + 0.02 Tetradecanoate (n-C14:0) + 0.05 Tetradecenoate (n-C14:1) + 0.02 Acyl-glycerophosphoglycerol (E.coli) in the cytosol. Phospholipase A (phosphatidylglycerol), no gene assigned.
- H2O + 0.02 Acyl-glycerophosphoglycerol (E.coli) => Glycerophosphoglycerol + H+ + 0.36 Hexadecanoate (n-C16:0) + 0.07 Hexadecenoate (n-C16:1) + 0.5 Octadecenoate (n-C18:1) + 0.02 Tetradecanoate (n-C14:0) + 0.05 Tetradecenoate (n-C14:1) in the cytosol. Lysophospholipase L (acyl-glycerophosphoglycerol), no gene assigned.
- H2O + Undecaprenyl diphosphate => H+ + Phosphate + Undecaprenyl phosphate in the cytosol. Undecaprenyl-diphosphatase, encoded by WP_020396441.1.
- 2 H+ + Undecaprenyl phosphate + UDPgalactose => UMP + Undecaprenyl diphosphate galactose in the cytosol. Undecaprenol-phosphate galactosephosphotransferase, no gene assigned.

Genes: WP_020396771.1, WP_026154760.1, WP_020394341.1, WP_020395131.1, WP_020396420.1, WP_033406982.1, WP_020395738.1, WP_020393778.1, WP_020394261.1, WP_020394297.1, WP_020394301.1, WP_020394302.1, WP_083900689.1, WP_020394712.1, WP_020395128.1, WP_020395148.1, WP_020396048.1, WP_020396693.1, WP_020393910.1, WP_020396051.1, WP_020395550.1, WP_020394967.1, WP_020396497.1, WP_020395283.1, WP_020394363.1, WP_020393911.1, WP_020394377.1, WP_020396041.1, WP_020396263.1, WP_020396551.1, WP_020394266.1, WP_020396148.1, WP_020394966.1, WP_020394965.1, WP_020393659.1, WP_020394964.1, WP_020395554.1, WP_026154882.1, WP_020394268.1, WP_033406895.1, WP_020394263.1, WP_020394265.1, WP_020394262.1, WP_020394605.1, WP_020396441.1, WP_020394918.1, WP_020394267.1